Organism: Ceratophyllum demersum
Source: MapMan bin assignment (PLAZA 5.0)

Subunit XPD (1):
CDE06G0365

Subunit SSL1 (1):
CDE04G2680

Subunit SSL2/XPB (1):
CDE12G0607

Subunit TFB1 (2):
CDE04G2581, CDE07G1690

Subunit TFB2 (1):
CDE01G0218

Subunit TFB4 (2):
CDE06G0499, CDE12G0551

Subunit TFB5 (1):
CDE11G0364

MapMan bin: DNA damage response > nucleotide excision repair (NER) > multi-functional TFIIh complex > core module
Identifier: 14.6.3.2
Parent bin: DNA damage response > nucleotide excision repair (NER) > multi-functional TFIIh complex
Child terms with annotated genes: DNA damage response > nucleotide excision repair (NER) > multi-functional TFIIh complex > core module > subunit XPD (1); DNA damage response > nucleotide excision repair (NER) > multi-functional TFIIh complex > core module > subunit SSL1 (1); DNA damage response > nucleotide excision repair (NER) > multi-functional TFIIh complex > core module > subunit SSL2/XPB (1); DNA damage response > nucleotide excision repair (NER) > multi-functional TFIIh complex > core module > subunit TFB1 (2); DNA damage response > nucleotide excision repair (NER) > multi-functional TFIIh complex > core module > subunit TFB2 (1); DNA damage response > nucleotide excision repair (NER) > multi-functional TFIIh complex > core module > subunit TFB4 (2); DNA damage response > nucleotide excision repair (NER) > multi-functional TFIIh complex > core module > subunit TFB5 (1)
